Organism: Panicum hallii
Source: MapMan bin assignment (PLAZA 5.0)

Genes assigned to this bin (6):
Pahal.1G286800, Pahal.2G044000, Pahal.3G261200, Pahal.3G490200, Pahal.5G079200, Pahal.9G159300

MapMan bin: Protein modification > phosphorylation > protein kinase (NEK)
Identifier: 18.4.14
Parent bin: Protein modification > phosphorylation
